Organism: Mus musculus
Source: Rat Genome Database disease ontology annotations
Evidence codes: ISO sequence orthology

Genes annotated directly (1):
- Plcg2 (phospholipase C, gamma 2): ISO from OMIM; ISO from ClinVar PMID:17576681

Disease: autoinflammation, antibody deficiency, and immune dysregulation syndrome
An autoimmune disease characterized by recurrent blistering skin lesions with a dense inflammatory infiltrate and variable involvement of other tissues, including joints, the eye, and the gastrointestinal tract that has material basis in heterozygous mutation in the PLCG2 gene on chromosome 16q23.
Identifier: DOID:0070615
Synonyms: APLAID; autoinflammation and PLCG2-associated antibody deficiency and immune dysregulation; AUTOINFLAMMATION, ANTIBODY DEFICIENCY, AND IMMUNE DYSREGULATION; autoinflammation, antibody deficiency, and immune dysregulation, PLCG2-associated; AUTOINFLAMMATION-PLCG2-ASSOCIATED ANTIBODY DEFICIENCY-IMMUNE DYSREGULATION
Parent terms: is a autosomal dominant disease; is a primary immunodeficiency disease; is a Hereditary Autoinflammatory Diseases
